Ubiquinone and other terpenoid-quinone biosynthesis - Luteitalea pratensis
KEGG pathway abac00130
Organism: Luteitalea pratensis (Prokaryotes > Bacteria > Acidobacteriota > Luteitalea)
Derived from the reference map by orthology, which does not show that the pathway is active here.
Class: Metabolism > Metabolism of cofactors and vitamins

Menaquinone biosynthesis, futalosine pathway (module M00930, complete in this genome)
1. Chorismate => 3-[(1-Carboxyvinyl)oxy]benzoate. Chorismate <=> 3-[(1-Carboxyvinyl)oxy]benzoate + H2O (R10666, EC 4.2.1.151). Catalysed by chorismate dehydratase: LuPra_04443.
2. 3-[(1-Carboxyvinyl)oxy]benzoate => 6-Amino-6-deoxyfutalosine. S-Adenosyl-L-methionine + 3-[(1-Carboxyvinyl)oxy]benzoate + H2O <=> 6-Amino-6-deoxyfutalosine + L-Methionine + HCO3- (R10667, EC 2.5.1.120). Catalysed by aminodeoxyfutalosine synthase: LuPra_00778.
3. 6-Amino-6-deoxyfutalosine => Futalosine. 6-Amino-6-deoxyfutalosine + H2O <=> Futalosine + Ammonia (R10695, EC 3.5.4.40). Catalysed by aminodeoxyfutalosine deaminase: atzA (LuPra_04439).
4. Futalosine => Dehypoxanthine futalosine. Futalosine + H2O <=> Dehypoxanthine futalosine + Hypoxanthine (R08587, EC 3.2.2.26). Catalysed by futalosine hydrolase: LuPra_05981.
5. Dehypoxanthine futalosine => Cyclic dehypoxanthine futalosine. Dehypoxanthine futalosine + S-Adenosyl-L-methionine <=> Cyclic dehypoxanthine futalosine + 5'-Deoxyadenosine + L-Methionine (R08588, EC 1.21.98.1). Catalysed by cyclic dehypoxanthinyl futalosine synthase: LuPra_04442.
6. Cyclic dehypoxanthine futalosine => 1,4-Dihydroxy-6-naphthoate. Cyclic dehypoxanthine futalosine <=> 1,4-Dihydroxy-6-naphthoate + Glycerone (R08589, EC 4.1.99.29). Catalysed by 5,8-dihydroxy-2-naphthoate synthase: LuPra_05982.

Further reactions
(1R,6R)-6-Hydroxy-2-succinylcyclohexa-2,4-diene-1-carboxylate => 2-Succinylbenzoate. 2-Succinylbenzoate + H2O <=> (1R,6R)-6-Hydroxy-2-succinylcyclohexa-2,4-diene-1-carboxylate (R04031, EC 4.2.1.113). Catalysed by o-succinylbenzoate synthase: menC (LuPra_01243).
4-Hydroxybenzoate + all-trans-Polyprenyl diphosphate => 4-Hydroxy-3-polyprenylbenzoate. all-trans-Polyprenyl diphosphate + 4-Hydroxybenzoate <=> 4-Hydroxy-3-polyprenylbenzoate + Diphosphate (R05000, EC 2.5.1.39). Catalysed by 4-hydroxybenzoate polyprenyltransferase: ubiA (LuPra_04438).
2-Methoxy-6-all-trans-polyprenyl-1,4-benzoquinol => 5-Methoxy-2-methyl-3-(all-trans-polyprenyl)benzene-1,4-diol. S-Adenosyl-L-methionine + 2-Methoxy-6-all-trans-polyprenyl-1,4-benzoquinol <=> S-Adenosyl-L-homocysteine + 5-Methoxy-2-methyl-3-(all-trans-polyprenyl)benzene-1,4-diol (R09737, EC 2.1.1.201). Catalysed by demethylmenaquinone methyltransferase / 2-methoxy-6-polyprenyl-1,4-benzoquinol methylase: ubiE_3 (LuPra_00745), ubiE_7 (LuPra_04436).
Demethylmenaquinol => Menaquinol. Demethylmenaquinol + S-Adenosyl-L-methionine <=> Menaquinol + S-Adenosyl-L-homocysteine (R09736, EC 2.1.1.163). Catalysed by demethylmenaquinone methyltransferase / 2-methoxy-6-polyprenyl-1,4-benzoquinol methylase: ubiE_3, ubiE_7.
4-Hydroxy-3-polyprenylbenzoate => 2-Polyprenylphenol. 2-Polyprenylphenol + CO2 <=> 4-Hydroxy-3-polyprenylbenzoate (R04985, EC 4.1.1.98). Catalysed by flavin prenyltransferase: LuPra_04437.
3-(4-Hydroxyphenyl)pyruvate => Homogentisate. 3-(4-Hydroxyphenyl)pyruvate + Oxygen <=> Homogentisate + CO2 (R02521, EC 1.13.11.27). Catalysed by 4-hydroxyphenylpyruvate dioxygenase: hpd (LuPra_03282).
2-Polyprenyl-6-methoxy-1,4-benzoquinone + S-Adenosyl-L-methionine <=> 2-Polyprenyl-3-methyl-6-methoxy-1,4-benzoquinone + S-Adenosyl-L-homocysteine (R08774). Catalysed by demethylmenaquinone methyltransferase / 2-methoxy-6-polyprenyl-1,4-benzoquinol methylase: ubiE_3, ubiE_7.

Modules complete in this genome
Menaquinone biosynthesis, futalosine pathway (M00930)
